Glycine biosynthesis in Paenibacillus phyllosphaerae

Class: Amino-acid biosynthesis. Proteins placed by automatic annotation (unreviewed entries).

Sub-pathway: glycine from L-serine
Step 1 of 1: glycine hydroxymethyltransferase (EC 2.1.2.1). Genes: glyA (FHS18_002655, A0A7W5AXJ4)
  (6R)-5,10-methylene-5,6,7,8-tetrahydrofolate + glycine + H2O = (6S)-5,6,7,8-tetrahydrofolate + L-serine [RHEA:15481]
